Nitrate reduction (assimilation) in Parafrankia soli

Class: Nitrogen metabolism. Proteins placed by automatic annotation (unreviewed entries).

Member: assimilatory sulfite reductase (ferredoxin) (EC 1.8.7.1). Genes: BBK14_20340 (A0A1S1Q0Q0)
  hydrogen sulfide + 6 oxidized [2Fe-2S]-[ferredoxin] + 3 H2O = sulfite + 6 reduced [2Fe-2S]-[ferredoxin] + 7 H(+) [RHEA:23132]
